Oxidative phosphorylation in Saprolegnia parasitica CBS 223.65

Class: Energy metabolism. Proteins placed by automatic annotation (unreviewed entries).

Member: cytochrome-c oxidase (EC 7.1.1.9). Genes: SPRG_35000 (A0A067BG30)
  4 Fe(II)-[cytochrome c] + O2 + 8 H(+)(in) = 4 Fe(III)-[cytochrome c] + 2 H2O + 4 H(+)(out) [RHEA:11436]
